Pathway: Cysteine and methionine metabolism - Thermobispora bispora
KEGG pathway tbi00270
Organism: Thermobispora bispora (Prokaryotes > Bacteria > Actinomycetota > Thermobispora)
The steps and any description are KEGG's general ones. This genome's genes are matched to them by orthology.
Class: Metabolism > Amino acid metabolism

Methionine biosynthesis, aspartate => homoserine => methionine (module M00017, partly present)
Step 1: L-Aspartate => 4-Phospho-L-aspartate. ATP + L-Aspartate <=> ADP + 4-Phospho-L-aspartate (R00480, EC 2.7.2.4). Catalysed by aspartate kinase: Tbis_3528.
Step 2: 4-Phospho-L-aspartate => L-Aspartate 4-semialdehyde. L-Aspartate 4-semialdehyde + Orthophosphate + NADP+ <=> 4-Phospho-L-aspartate + NADPH + H+ (R02291, EC 1.2.1.11). Catalysed by aspartate-semialdehyde dehydrogenase: Tbis_3527.
Step 3: L-Aspartate 4-semialdehyde <=> L-Homoserine. L-Homoserine + NAD+ <=> L-Aspartate 4-semialdehyde + NADH + H+ (R01773, EC 1.1.1.3). Catalysed by homoserine dehydrogenase: Tbis_0879. Alternatively: L-Homoserine + NADP+ <=> L-Aspartate 4-semialdehyde + NADPH + H+ (R01775, EC 1.1.1.3). Catalysed by homoserine dehydrogenase: Tbis_0879.
Step 4: L-Homoserine <=> O-Succinyl-L-homoserine. Reaction R01777. No gene is listed for this step.
Step 5: O-Succinyl-L-homoserine => L-Cystathionine. O-Succinyl-L-homoserine + L-Cysteine <=> L-Cystathionine + Succinate (R03260, EC 2.5.1.48). Catalysed by cystathionine gamma-synthase: Tbis_3117.
Step 6: From the product of step 3: L-Homoserine => O-Phospho-L-homoserine. ATP + L-Homoserine <=> ADP + O-Phospho-L-homoserine (R01771, EC 2.7.1.39). Catalysed by homoserine kinase: Tbis_0885.
Step 7: O-Phospho-L-homoserine => L-Cystathionine. Reaction R13363. No gene is listed for this step.
Step 8: L-Cystathionine => L-Homocysteine. L-Cystathionine + H2O <=> L-Homocysteine + Ammonia + Pyruvate (R01286, EC 4.4.1.13). Catalysed by cysteine-S-conjugate beta-lyase: Tbis_2428.
Step 9: L-Homocysteine => L-Methionine. 5-Methyltetrahydrofolate + L-Homocysteine <=> Tetrahydrofolate + L-Methionine (R00946, EC 2.1.1.13). Catalysed by 5-methyltetrahydrofolate--homocysteine methyltransferase: Tbis_1854.

Methionine degradation (module M00035, partly present)
Step 1: L-Methionine => S-Adenosyl-L-methionine. Orthophosphate + Diphosphate + S-Adenosyl-L-methionine <=> ATP + L-Methionine + H2O (R00177, EC 2.5.1.6). Catalysed by S-adenosylmethionine synthetase: Tbis_1363.
Step 2: S-Adenosyl-L-methionine => S-Adenosyl-L-homocysteine. Reaction R04858. No gene is listed for this step.
Step 3: S-Adenosyl-L-homocysteine => L-Homocysteine. S-Adenosyl-L-homocysteine + H2O <=> Adenosine + L-Homocysteine (R00192, EC 3.13.2.1). Catalysed by adenosylhomocysteinase: Tbis_0763, Tbis_0764.
Step 4: L-Serine + L-Homocysteine => L-Cystathionine. L-Serine + L-Homocysteine <=> L-Cystathionine + H2O (R01290, EC 4.2.1.22). Catalysed by cystathionine beta-synthase: Tbis_3118.

Further reactions
  5'-Methylthioadenosine => S-Methyl-5-thio-D-ribose 1-phosphate. 5'-Methylthioadenosine + Orthophosphate <=> Adenine + S-Methyl-5-thio-D-ribose 1-phosphate (R01402, EC 2.4.2.28). Catalysed by 5'-methylthioadenosine phosphorylase: Tbis_3192; purine-nucleoside/S-methyl-5'-thioadenosine phosphorylase / adenosine deaminase: Tbis_2111.
  L-Homocysteine => L-Methionine. S-Methyl-L-methionine + L-Homocysteine <=> 2 L-Methionine (R11063, EC 2.1.1.10). Catalysed by homocysteine S-methyltransferase: Tbis_1315.
  O-Acetyl-L-homoserine => L-Homocysteine. O-Acetyl-L-homoserine + Thiosulfate + Thioredoxin + H+ <=> L-Homocysteine + Sulfite + Thioredoxin disulfide + Acetate (R02026). Catalysed by cystathionine gamma-synthase: Tbis_3117.
  O-Acetyl-L-homoserine => L-Cystathionine. O-Acetyl-L-homoserine + L-Cysteine <=> L-Cystathionine + Acetate (R03217, EC 2.5.1.48). Catalysed by cystathionine gamma-synthase: Tbis_3117.
  O-Succinyl-L-homoserine => 2-Oxobutanoate. O-Succinyl-L-homoserine + H2O <=> 2-Oxobutanoate + Succinate + Ammonia (R00999, EC 2.5.1.48). Catalysed by cystathionine gamma-synthase: Tbis_3117.
  2-Oxobutanoate <=> (S)-2-Aminobutanoate. (S)-2-Aminobutanoate + 2-Oxoglutarate <=> 2-Oxobutanoate + L-Glutamate (R10991, EC 2.6.1.42). Catalysed by branched-chain amino acid aminotransferase: Tbis_2096, Tbis_2811.
  (S)-2-Aminobutanoate => gamma-L-Glutamyl-L-2-aminobutyrate. ATP + L-Glutamate + (S)-2-Aminobutanoate <=> ADP + Orthophosphate + gamma-L-Glutamyl-L-2-aminobutyrate (R10993, EC 6.3.2.2). Catalysed by glutamate---cysteine ligase: Tbis_2651.
  O-Succinyl-L-homoserine => L-Homocysteine. O-Succinyl-L-homoserine + Hydrogen sulfide <=> L-Homocysteine + Succinate (R01288, EC 2.5.1.48). Catalysed by cystathionine gamma-synthase: Tbis_3117.
  L-Cysteine <=> Pyruvate. L-Cysteine + H2O <=> Hydrogen sulfide + Pyruvate + Ammonia (R00782, EC 4.4.1.13). Catalysed by cysteine-S-conjugate beta-lyase: Tbis_2428.
  3-Sulfino-L-alanine => 3-Sulfinylpyruvate. 3-Sulfino-L-alanine + 2-Oxoglutarate <=> 3-Sulfinylpyruvate + L-Glutamate (R02619, EC 2.6.1.1). Catalysed by aspartate aminotransferase: Tbis_0535, Tbis_2568.
  Mercaptopyruvate => Pyruvate. Mercaptopyruvate + Thioredoxin <=> Hydrogen sulfide + Pyruvate + Thioredoxin disulfide (R03105, EC 2.8.1.2). Catalysed by thiosulfate/3-mercaptopyruvate sulfurtransferase: Tbis_0460, Tbis_2381.
  L-Cysteine <=> Mercaptopyruvate. L-Cysteine + 2-Oxoglutarate <=> Mercaptopyruvate + Glutamate (R00896, EC 2.6.1.1). Catalysed by aspartate aminotransferase: Tbis_0535, Tbis_2568.
  L-Cysteate <=> 3-Sulfopyruvate. L-Cysteate + 2-Oxoglutarate <=> 3-Sulfopyruvate + L-Glutamate (R02433, EC 2.6.1.1). Catalysed by aspartate aminotransferase: Tbis_0535, Tbis_2568.
  L-Cystine => Thiocysteine. L-Cystine + H2O <=> Pyruvate + Ammonia + Thiocysteine (R02408, EC 4.4.1.13). Catalysed by cysteine-S-conjugate beta-lyase: Tbis_2428.
  L-Serine => Dehydroalanine. L-Serine <=> Dehydroalanine + H2O (R00590, EC 4.3.1.17). Catalysed by L-serine dehydratase: Tbis_2603.
  O-Phospho-L-serine <=> 3-Phosphonooxypyruvate. O-Phospho-L-serine + 2-Oxoglutarate <=> 3-Phosphonooxypyruvate + L-Glutamate (R04173, EC 2.6.1.52). Catalysed by phosphoserine aminotransferase: Tbis_0519.
  3-Phosphonooxypyruvate <=> 3-Phospho-D-glycerate. 3-Phospho-D-glycerate + NAD+ <=> 3-Phosphonooxypyruvate + NADH + H+ (R01513, EC 1.1.1.95). Catalysed by D-3-phosphoglycerate dehydrogenase / 2-oxoglutarate reductase: Tbis_2814.
  (2R)-3-Sulfolactate <=> 3-Sulfopyruvate. (2R)-3-Sulfolactate + NAD+ <=> 3-Sulfopyruvate + NADH + H+ (R07136, EC 1.1.1.37). Catalysed by malate dehydrogenase: Tbis_2659.
